26 > 11 > 3 > 1 > 4 > 4
Solanum tuberosum, MapMan bin assignment (Mercator4 v7, UniTato)

Identifier: 26.11.3.1.4.4
Parent bin: External stimuli response > pathogen > defense mechanisms > systemic acquired resistance (SAR) > pipecolic acid metabolism

Genes assigned to this bin (1):
- Soltu.DM.08G002160
